Clusters of the STRING functional association network
Organism: Streptomyces cellulosae
Each line gives the genes, then the name.

GCA_000721105_07480; GCA_000721105_07481; GCA_000721105_07482; GCA_000721105_07483; GCA_000721105_07484; GCA_000721105_07485; GCA_000721105_07486; GCA_000721105_07487; GCA_000721105_07488; GCA_000721105_07489 -> Mixed, incl. Taurine catabolism dioxygenase TauD, TfdA family, and ABC-2 type transporter
GCA_000721105_07481; GCA_000721105_07482; GCA_000721105_07483; GCA_000721105_07485; GCA_000721105_07486 -> Mixed, incl. ABC-2 type transporter, and Substrate binding domain of ABC-type glycine betaine transport system
GCA_000721105_00240; GCA_000721105_00255; GCA_000721105_00718; GCA_000721105_01048; GCA_000721105_01049; GCA_000721105_01161; GCA_000721105_01162; GCA_000721105_01554; GCA_000721105_01685; GCA_000721105_01686; GCA_000721105_01687; GCA_000721105_01706; GCA_000721105_01713; GCA_000721105_01714; GCA_000721105_02006; GCA_000721105_02422; GCA_000721105_02934; GCA_000721105_03085; GCA_000721105_03386; GCA_000721105_04519; GCA_000721105_04535; GCA_000721105_04631; GCA_000721105_04819; GCA_000721105_04852; GCA_000721105_06222; GCA_000721105_06223; GCA_000721105_06224; GCA_000721105_06546; GCA_000721105_06683; GCA_000721105_06791; GCA_000721105_06828; GCA_000721105_06945; GCA_000721105_07261; GCA_000721105_07446; GCA_000721105_07616; GCA_000721105_07701; GCA_000721105_08015 -> Lipid oxidation, and Enoyl-CoA hydratase/isomerase
GCA_000721105_00240; GCA_000721105_00255; GCA_000721105_00718; GCA_000721105_01048; GCA_000721105_01049; GCA_000721105_01161; GCA_000721105_01162; GCA_000721105_01554; GCA_000721105_01685; GCA_000721105_01686; GCA_000721105_01687; GCA_000721105_02006; GCA_000721105_02422; GCA_000721105_02934; GCA_000721105_03085; GCA_000721105_04519; GCA_000721105_04535; GCA_000721105_04631; GCA_000721105_06224; GCA_000721105_06546; GCA_000721105_06683; GCA_000721105_06791; GCA_000721105_07261; GCA_000721105_07446; GCA_000721105_07616; GCA_000721105_08015 -> NAD+ binding, and Synthesis and degradation of ketone bodies
GCA_000721105_06640; GCA_000721105_06641; GCA_000721105_06642; GCA_000721105_06643; GCA_000721105_06644; GCA_000721105_06645 -> Mixed, incl. E-Z type HEAT repeats, and ABC transporter, phosphonate, periplasmic substrate-binding protein
GCA_000721105_02596; GCA_000721105_04997; GCA_000721105_04998; GCA_000721105_06986; GCA_000721105_07810; GCA_000721105_07811; GCA_000721105_09038; GCA_000721105_09047 -> Mixed, incl. NADPH-dependent FMN reductase, and Riboflavin kinase
GCA_000721105_00718; GCA_000721105_01049; GCA_000721105_01161; GCA_000721105_01162; GCA_000721105_01554; GCA_000721105_01686; GCA_000721105_02006; GCA_000721105_02422; GCA_000721105_02934; GCA_000721105_04519; GCA_000721105_04535; GCA_000721105_04631; GCA_000721105_06224; GCA_000721105_06546; GCA_000721105_06683; GCA_000721105_07261; GCA_000721105_07446; GCA_000721105_07616; GCA_000721105_08015 -> NAD+ binding, and Thiolase, C-terminal domain
GCA_000721105_01746; GCA_000721105_01747; GCA_000721105_01748; GCA_000721105_01749; GCA_000721105_01751; GCA_000721105_03813; GCA_000721105_06002; GCA_000721105_06003; GCA_000721105_06004; GCA_000721105_06005; GCA_000721105_06006; GCA_000721105_08601; GCA_000721105_08640; GCA_000721105_09046; GCA_000721105_09087; GCA_000721105_09090 -> Mixed, incl. FMN, and Uracil catabolic process
GCA_000721105_03813; GCA_000721105_06002; GCA_000721105_06003; GCA_000721105_06004; GCA_000721105_06005; GCA_000721105_06006; GCA_000721105_08601; GCA_000721105_08640; GCA_000721105_09046; GCA_000721105_09087; GCA_000721105_09090 -> FMN, and NADPH-dependent FMN reductase
GCA_000721105_06002; GCA_000721105_06003; GCA_000721105_06004; GCA_000721105_06005; GCA_000721105_06006 -> NADPH-dependent FMN reductase, and Acyl-CoA dehydrogenase, C-terminal domain
GCA_000721105_01746; GCA_000721105_01747; GCA_000721105_01748; GCA_000721105_01749; GCA_000721105_01751 -> Mixed, incl. Uracil catabolic process, and Flavin reductase like domain
GCA_000721105_00718; GCA_000721105_01161; GCA_000721105_01162; GCA_000721105_01554; GCA_000721105_02006; GCA_000721105_04519; GCA_000721105_04535; GCA_000721105_06224; GCA_000721105_06546; GCA_000721105_06683; GCA_000721105_07261; GCA_000721105_07446; GCA_000721105_08015 -> Lipid oxidation, and 3-hydroxyacyl-CoA dehydrogenase, C-terminal domain
GCA_000721105_00718; GCA_000721105_04519; GCA_000721105_06224; GCA_000721105_06546; GCA_000721105_06683 -> 3-hydroxyacyl-CoA dehydrogenase, C-terminal domain, and Acetyl-coenzyme A synthetase N-terminus
GCA_000721105_05276; GCA_000721105_05277; GCA_000721105_06171; GCA_000721105_06172; GCA_000721105_06173 -> Luciferase-like monooxygenase
GCA_000721105_07944; GCA_000721105_07945; GCA_000721105_07946; GCA_000721105_07947; GCA_000721105_07948; GCA_000721105_07949; GCA_000721105_07951; GCA_000721105_07952; GCA_000721105_07953; GCA_000721105_07954; GCA_000721105_07955; GCA_000721105_07956; GCA_000721105_07957; GCA_000721105_07958; GCA_000721105_07959; GCA_000721105_07960; GCA_000721105_07961; GCA_000721105_07962; GCA_000721105_07963; GCA_000721105_07964; GCA_000721105_07965 -> Mixed, incl. Sulfate assimilation, and Protein phosphatase 2C
GCA_000721105_07952; GCA_000721105_07953; GCA_000721105_07954; GCA_000721105_07955; GCA_000721105_07956; GCA_000721105_07957; GCA_000721105_07958; GCA_000721105_07959; GCA_000721105_07960; GCA_000721105_07961; GCA_000721105_07962 -> Mixed, incl. Sulfate assimilation, and Siroheme metabolic process
GCA_000721105_07957; GCA_000721105_07958; GCA_000721105_07959; GCA_000721105_07960; GCA_000721105_07962 -> Sulfate assimilation
GCA_000721105_07944; GCA_000721105_07945; GCA_000721105_07946; GCA_000721105_07947; GCA_000721105_07948; GCA_000721105_07949; GCA_000721105_07951 -> Mixed, incl. Protein phosphatase 2C, and Protein kinase domain
GCA_000721105_00603; GCA_000721105_00604; GCA_000721105_00606; GCA_000721105_00738; GCA_000721105_01509; GCA_000721105_02720; GCA_000721105_03252; GCA_000721105_03253; GCA_000721105_03254; GCA_000721105_03255; GCA_000721105_03478; GCA_000721105_04864; GCA_000721105_04965; GCA_000721105_05103; GCA_000721105_05356; GCA_000721105_05542; GCA_000721105_05965; GCA_000721105_06083; GCA_000721105_06084; GCA_000721105_06085; GCA_000721105_06086; GCA_000721105_07037; GCA_000721105_07038; GCA_000721105_07238; GCA_000721105_07753; GCA_000721105_07754 -> Mixed, incl. Luciferase-like monooxygenase, and F420-0 metabolic process
GCA_000721105_00738; GCA_000721105_01509; GCA_000721105_02720; GCA_000721105_03252; GCA_000721105_03253; GCA_000721105_03254; GCA_000721105_03255; GCA_000721105_03478; GCA_000721105_04864; GCA_000721105_04965; GCA_000721105_05103; GCA_000721105_05356; GCA_000721105_05542; GCA_000721105_05965; GCA_000721105_07037; GCA_000721105_07038; GCA_000721105_07238; GCA_000721105_07753; GCA_000721105_07754 -> F420-0 metabolic process, and Luciferase-like monooxygenase
GCA_000721105_01509; GCA_000721105_02720; GCA_000721105_03253; GCA_000721105_03478; GCA_000721105_04864; GCA_000721105_04965; GCA_000721105_05356; GCA_000721105_05542; GCA_000721105_05965; GCA_000721105_07238; GCA_000721105_07753; GCA_000721105_07754 -> Mixed, incl. F420-0 metabolic process, and F420H(2)-dependent quinone reductase
GCA_000721105_02720; GCA_000721105_03253; GCA_000721105_04965; GCA_000721105_07753; GCA_000721105_07754 -> F420-0 metabolic process, and Radical SAM superfamily
GCA_000721105_01509; GCA_000721105_04864; GCA_000721105_05542; GCA_000721105_05965; GCA_000721105_07238 -> F420H(2)-dependent quinone reductase, and Luciferase-like monooxygenase
GCA_000721105_01244; GCA_000721105_01245; GCA_000721105_01246; GCA_000721105_01247; GCA_000721105_01248 -> Mixed, incl. Bacterial capsule synthesis protein PGA_cap, and Pro-kumamolisin, activation domain
GCA_000721105_00771; GCA_000721105_01632; GCA_000721105_07856; GCA_000721105_07857; GCA_000721105_07858; GCA_000721105_07859; GCA_000721105_07860; GCA_000721105_07861; GCA_000721105_07862; GCA_000721105_07863; GCA_000721105_09091 -> Mixed, incl. Nucleobase transport, and Uracil catabolic process
GCA_000721105_01632; GCA_000721105_07859; GCA_000721105_07860; GCA_000721105_07861; GCA_000721105_09091 -> Nucleobase transport, and Uracil catabolic process
GCA_000721105_07856; GCA_000721105_07857; GCA_000721105_07858; GCA_000721105_07862; GCA_000721105_07863 -> Mixed, incl. Superoxide dismutase activity, and Peptidase S24-like
GCA_000721105_01554; GCA_000721105_02006; GCA_000721105_04535; GCA_000721105_07446; GCA_000721105_08015 -> 3-hydroxyacyl-CoA dehydrogenase, C-terminal domain, and Thiolase, N-terminal domain
GCA_000721105_03666; GCA_000721105_03667; GCA_000721105_03668; GCA_000721105_03675; GCA_000721105_03676; GCA_000721105_03677; GCA_000721105_03678; GCA_000721105_03679; GCA_000721105_03680; GCA_000721105_03681; GCA_000721105_03682; GCA_000721105_03683; GCA_000721105_03684; GCA_000721105_03685; GCA_000721105_03686 -> Mostly uncharacterized, incl. MerR HTH family regulatory protein, and ABC-2 family transporter protein
GCA_000721105_03675; GCA_000721105_03676; GCA_000721105_03677; GCA_000721105_03678; GCA_000721105_03679; GCA_000721105_03680 -> Mixed, incl. ABC-2 family transporter protein, and X-Pro dipeptidyl-peptidase C-terminal non-catalytic domain
GCA_000721105_03681; GCA_000721105_03682; GCA_000721105_03683; GCA_000721105_03684; GCA_000721105_03685; GCA_000721105_03686 -> Mostly uncharacterized, incl. Cell adhesion
GCA_000721105_00976; GCA_000721105_00977; GCA_000721105_02242; GCA_000721105_02243; GCA_000721105_02244; GCA_000721105_02245; GCA_000721105_02892; GCA_000721105_02893; GCA_000721105_02894; GCA_000721105_02895; GCA_000721105_02896; GCA_000721105_02897; GCA_000721105_05544; GCA_000721105_05545; GCA_000721105_05546; GCA_000721105_06880; GCA_000721105_06895; GCA_000721105_06896; GCA_000721105_06897; GCA_000721105_06899; GCA_000721105_06902; GCA_000721105_06903; GCA_000721105_06908; GCA_000721105_06910; GCA_000721105_06911; GCA_000721105_06912 -> Mostly uncharacterized, incl. Polycyclic aromatic hydrocarbon degradation, and MarR family
GCA_000721105_00976; GCA_000721105_00977; GCA_000721105_05544; GCA_000721105_05545; GCA_000721105_05546; GCA_000721105_06895; GCA_000721105_06896; GCA_000721105_06897; GCA_000721105_06899; GCA_000721105_06902; GCA_000721105_06903; GCA_000721105_06908; GCA_000721105_06910; GCA_000721105_06911; GCA_000721105_06912 -> Mixed, incl. Polycyclic aromatic hydrocarbon degradation, and Winged helix DNA-binding domain
GCA_000721105_06895; GCA_000721105_06896; GCA_000721105_06897; GCA_000721105_06902; GCA_000721105_06903 -> Mixed, incl. AhpC/TSA family, and Helix_turn_helix multiple antibiotic resistance protein
GCA_000721105_00976; GCA_000721105_00977; GCA_000721105_06908; GCA_000721105_06910; GCA_000721105_06911; GCA_000721105_06912 -> Mixed, incl. Winged helix DNA-binding domain, and Carboxypeptidase regulatory-like domain
GCA_000721105_02242; GCA_000721105_02243; GCA_000721105_02244; GCA_000721105_02245; GCA_000721105_02892; GCA_000721105_02893; GCA_000721105_02894; GCA_000721105_02895; GCA_000721105_02896; GCA_000721105_02897; GCA_000721105_06880 -> Mostly uncharacterized, incl. MarR family, and Domain of unknown function (DUF4162)
GCA_000721105_02892; GCA_000721105_02893; GCA_000721105_02894; GCA_000721105_02895; GCA_000721105_02896; GCA_000721105_02897 -> Mixed, incl. MarR family, and Domain of unknown function (DUF4162)
GCA_000721105_02242; GCA_000721105_02243; GCA_000721105_02244; GCA_000721105_02245; GCA_000721105_06880 -> Mixed, incl. Fatty acid transmembrane transporter activity, and Bacterial transcriptional activator domain
GCA_000721105_00048; GCA_000721105_00049; GCA_000721105_00050; GCA_000721105_00215; GCA_000721105_00216; GCA_000721105_00217; GCA_000721105_00935; GCA_000721105_00936; GCA_000721105_00937; GCA_000721105_01346; GCA_000721105_01347; GCA_000721105_01348; GCA_000721105_02486; GCA_000721105_02487; GCA_000721105_02488; GCA_000721105_03257; GCA_000721105_03258; GCA_000721105_03259; GCA_000721105_03279; GCA_000721105_03280; GCA_000721105_03281; GCA_000721105_03522; GCA_000721105_03523; GCA_000721105_03524; GCA_000721105_03601; GCA_000721105_03602; GCA_000721105_03603; GCA_000721105_03720; GCA_000721105_03721; GCA_000721105_03722; GCA_000721105_04066; GCA_000721105_04067; GCA_000721105_04068; GCA_000721105_04718; GCA_000721105_06328; GCA_000721105_06329; GCA_000721105_06330; GCA_000721105_08226; GCA_000721105_08227; GCA_000721105_08228 -> Mixed, incl. ABC-type maltose transporter activity, and Bacterial extracellular solute-binding protein
GCA_000721105_00048; GCA_000721105_00049; GCA_000721105_00050; GCA_000721105_01346; GCA_000721105_01347; GCA_000721105_01348; GCA_000721105_02486; GCA_000721105_02487; GCA_000721105_02488; GCA_000721105_03257; GCA_000721105_03258; GCA_000721105_03259; GCA_000721105_03279; GCA_000721105_03280; GCA_000721105_03281; GCA_000721105_03522; GCA_000721105_03523; GCA_000721105_03524; GCA_000721105_04066; GCA_000721105_04067; GCA_000721105_04068; GCA_000721105_04718; GCA_000721105_08226; GCA_000721105_08227; GCA_000721105_08228 -> Mixed, incl. ABC-type maltose transporter activity, and Bacterial extracellular solute-binding protein
